Beta-ketoadipate pathway in Streptomyces bingchenggensis BCW-1

Class: Aromatic compound metabolism. Proteins placed by automatic annotation (unreviewed entries).

Sub-pathway: 5-oxo-4,5-dihydro-2-furylacetate from catechol
Step 3 of 3: muconolactone Delta-isomerase (EC 5.3.3.4). Genes: SBI_09691 (D7CBD2)
  (S)-muconolactone = (4,5-dihydro-5-oxofuran-2-yl)-acetate [RHEA:12348]
